free phenylpropanoid acid biosynthesis

Organism: Zea mays NC350
Source: MaizeGDB_E2P2_NC350 E2P2 pathway table (computationally predicted pathway/genome database)

Identifier: PWY-2181
Pathway class: Cinnamate Biosynthesis
Linked pathways: sinapate -> sinapate ester biosynthesis; trans-cinnamate -> phenylpropanoid biosynthesis -> phenylpropanoid biosynthesis, initial reactions; 4-coumarate -> phenylpropanoid biosynthesis, initial reactions -> flavonoid biosynthesis
Evidence in the reference record: experimental
References: PMID 15725058, 15472080, 14729911

Summary (from the reference record of this pathway):
The pathway depicted here is believed of less significance in planta. The formation of hydroxycinnamic acids, at least ferulic acid and sinapic acid has been demonstrated not to occur via the free phenylpropanoid acids (this pathway) but via the metabolic sequence described in the ferulate amd sinapate biosynthesis (ferulate and sinapate biosynthesis). However, the existence of this pathway cannot entirely ruled out since mutants defective in the key enzyme presumably generating ferulic acid and sinapic acid [PMID 14729911] still possess small amounts of corresponding hydroxycinnamic acid esters. The free phenylpropanoid acid biosynthesis pathway generates simple hydroxycinnamic acids, containing the characteristic C6C3 phenylpropane skeleton, as found in cinnamic acids (cinnamic acid, caffeic acid, sinapic acid) and their descendants in the lignin biosynthetic route, coumaryl alcohol, coniferyl alcohol, and sinapyl alcohol. Moreover, the phenylpropanoid pathway is the origin of more complex secondary compounds such as flavonoids, isoflavonoids and stilbenes, formed by condensation with phenylpropanoids and malonyl coenzyme A. More compound classes derived from phenylpropanoids include sinapate esters, condendsed tannins, anthocyanins, coumarins, and benzoic acids. Some phenylpropanoids such as lignins, hydroxycinnamic acids and flavonoids are ubiquitous distributed in higher plants whereas other classes, like the isoflavonoids and stilbenes have a more restricted distribution within the plant kingdom. The functions of phenylpropanoid vary as much as their structural composition. Phenylpropanoids serve as pigments, phytoalexins, phytoanticipins, UV protectants and signal molecules between plant and microbes, they can polymerize and fulfill functions of cell wall stability, provide structures for evapotranspiration (lignin) and protect plants against loss of water (cutin, suberin). It has been argued for a long time that the enzymes of the phenylpropanoid pathway are organized in one or more enzyme complexes. Phenylpropanoid metabolism is largly unique to plants, and although quite complex one of the best-studied pathways in plants. There is now evidence for the coordinated expression of genes and enzymes, channeling intermediates into a controlled metabolic flux which triggers the subsequent pathways in a concerted manner [PMID 15725058]. Dixon's group [PMID 15472080] could demonstrate the existence of a multi-enzyme complex for the coordinated action of phenylalanine ammonia lyase (PAL) and cinnamte-4-hydroxylase (C4H) controlling the flux of intermediates in the phenylpropanoid biosynthesis.

Reactions in order:
1. H+ + 4-coumarate + NADPH + dioxygen => trans-caffeate + H2O + NADP+ (EC 1.14.14.96; RXN-1103)
   no enzyme is linked to this step in the database
2. S-adenosyl-L-methionine + trans-caffeate => H+ + ferulate + S-adenosyl-L-homocysteine (EC 2.1.1.68; RXN-1104)
   enzyme: caffeate O-methyltransferase, encoded by Zm00036ab177970
3. H+ + ferulate + NADPH + dioxygen => 5-hydroxyferulate + H2O + NADP+ (EC 1.14.14; RXN-1121)
   no enzyme is linked to this step in the database
4. S-adenosyl-L-methionine + 5-hydroxyferulate => H+ + sinapate + S-adenosyl-L-homocysteine (EC 2.1.1.68; RXN-3422)
   no enzyme is linked to this step in the database

Genes (1): Zm00036ab177970
